A KEGG organism pathway
Organism: Yersinia rochesterensis (Prokaryotes > Bacteria > Enterobacteria > Yersinia)
Derived from the reference map by orthology, which does not show that the pathway is active here.

Interactions and regulation (reference wiring, genes placed by orthology)
Key: -> activation, -| inhibition, => induced expression, =| repressed expression, --- binding, -+- dissociation, ..> indirect effect, -/- lost interaction, ... state change.
Sulfate/Thiosulfate is linked to the complex of cysA + cysW + cysT + CH54_1304 [cysP] (relation type not given)
Orthophosphate is linked to the complex of pstB + pstA + pstC/CH54_1360 [pstC] + pstS (relation type not given)
L-Lysine/L-Arginine/L-Ornithine is linked to the complex of CH54_3902 [hisQ]/CH54_402 [hisQ] + CH54_403 [hisM]/CH54_3903 [hisM] + CH54_3904 [hisP] (relation type not given)
L-Glutamine is linked to the complex of CH54_1054 [glnQ] + CH54_1053 [glnP] + CH54_1052 [glnH] (relation type not given)
Orthophosphoric monoester is linked to the complex of phnC + phnE + phnD (relation type not given)
L-Histidine is linked to the complex of CH54_3904 [hisP] + CH54_3902 [hisQ]/CH54_402 [hisQ] + CH54_403 [hisM]/CH54_3903 [hisM] + CH54_401 [hisJ]/CH54_3901 [hisJ] (relation type not given)
Taurine is linked to the complex of CH54_2276 [tauB] + CH54_2275 [tauC] + tauA (relation type not given)
Alkanesulfonate is linked to the complex of CH54_3296 [ssuB] + CH54_3297 [ssuC] + CH54_3295 [ssuA] (relation type not given)
L-Arginine is linked to the complex of CH54_4056 [artP] + CH54_4054 [artQ] + CH54_4053 [artM] + CH54_4055 [artI] + CH54_4052 [artJ] (relation type not given)
L-Glutamate/L-Aspartate is linked to the complex of CH54_1205 [gltL] + CH54_1203 [gltJ] + CH54_1204 [gltK] + CH54_1202 [gltI] (relation type not given)
Thiamine is linked to the complex of thiQ + thiP + thiB (relation type not given)
Fe3+ is linked to the complex of CH54_1253 [afuC]/CH54_1329 [afuC]/CH54_871 [afuC] + CH54_1252 [afuB]/CH54_1330 [afuB]/CH54_870 [afuB] + CH54_1251 [afuA]/CH54_1331 [afuA]/CH54_869 [afuA] (relation type not given)
Molybdate is linked to the complex of CH54_1116 [modF] + modC + modB + modA (relation type not given)
L-Cystine is linked to the complex of CH54_758 [tcyC] + CH54_759 [tcyB] + CH54_760 [tcyA] (relation type not given)
Lipoprotein is linked to the complex of lolD + lolE/CH54_104 [lolC_E_F] (relation type not given)
Putrescine is linked to the complex of CH54_4049 [potI] + CH54_4047 [potG] + CH54_4046 [potF] + CH54_4048 [potH] (relation type not given)
Lipopolysaccharide is linked to the complex of lptB + lptG + lptF (relation type not given)
Heme is linked to the complex of ccmA + ccmB + ccmC (relation type not given)
Maltose/Maltodextrin is linked to the complex of CH54_2920 [malK]/CH54_1958 [msmX] + CH54_2917 [malG] + CH54_2918 [malF] + CH54_2919 [malE] (relation type not given)
Betaine/Choline/L-Proline is linked to the complex of proV + CH54_1582 [proW] + CH54_1583 [proX] (relation type not given)
Betaine/Choline/L-Proline is linked to the complex of CH54_1068 [opuA] + CH54_1067 [opuBD]/CH54_1069 [opuBD] + CH54_1070 [opuC] (relation type not given)
Galactose oligosaccharide/Cyclomaltodextrin/Maltodextrin is linked to CH54_2920 [malK]/CH54_1958 [msmX] (relation type not given)
L-Valine/L-Leucine/L-Isoleucine is linked to the complex of CH54_2818 [livF] + CH54_2817 [livG] + CH54_2816 [livM] + CH54_2815 [livH] + CH54_1643 [livK]/CH54_2814 [livK] (relation type not given)
Melibiose/Raffinose/Isomaltotriose is linked to CH54_1958 [msmX] (relation type not given)
Mannitol/D-Sorbitol is linked to CH54_2920 [malK]/CH54_1958 [msmX] (relation type not given)
D-Methionine is linked to the complex of metN/CH54_4029 [metN]/CH54_2504 [metN] + CH54_3552 [metI]/CH54_4030 [metI]/CH54_2505 [metI] + CH54_3551 [metQ]/CH54_4028 [metQ]/CH54_2503 [metQ] (relation type not given)
Urea is linked to the complex of CH54_1103 [urtE]/CH54_1641 [urtE] + CH54_1640 [urtD] + CH54_1639 [urtC] + CH54_1638 [urtB] + CH54_1637 [urtA] (relation type not given)
Sucrose/Maltose/alpha,alpha-Trehalose is linked to CH54_1958 [msmX] (relation type not given)
Pectate/D-Galacturonate is linked to the complex of CH54_228 [togA] + CH54_229 [togN] + CH54_230 [togM] + CH54_227 [togB] (relation type not given)
Oligopeptide is linked to the complex of CH54_544 [oppF] + CH54_545 [oppD] + CH54_546 [oppC] + CH54_547 [oppB] + CH54_548 [oppA]/CH54_549 [oppA]/CH54_351 [oppA] (relation type not given)
Dipeptide/Heme/5-Aminolevulinate is linked to the complex of CH54_2414 [dppF] + CH54_2415 [dppD] + CH54_2416 [dppC] + CH54_2417 [dppB] + CH54_2418 [dppA] (relation type not given)
alpha,alpha-Trehalose/Maltose is linked to CH54_2920 [malK] (relation type not given)
Cellobiose is linked to CH54_1958 [msmX] (relation type not given)
alpha-1,5-L-Arabinobiose/alpha-1,5-L-Arabinotriose/alpha-1,5-L-Arabinotetraose is linked to CH54_1958 [msmX] (relation type not given)
Chitobiose is linked to CH54_1958 [msmX] (relation type not given)
Phospholipid is linked to the complex of CH54_3018 [mlaF]/CH54_1244 [mlaF] + CH54_3019 [mlaE]/CH54_1245 [mlaE] + CH54_3021 [mlaC] + mlaD/CH54_1243 [mlaD] + CH54_3022 [mlaB] (relation type not given)
Vitamin B12 is linked to the complex of CH54_263 [btuD] + CH54_261 [btuC] + CH54_1715 [btuF] (relation type not given)
Coelichelin/Fe-enterobactin is linked to the complex of CH54_3170 [fepB] + CH54_3167 [fepD] + CH54_3169 [fepC] + CH54_3168 [fepG] (relation type not given)
Fe(III)hydroxamate is linked to the complex of CH54_1722 [fhuD] + CH54_1721 [fhuB] + CH54_1723 [fhuC] (relation type not given)
D-Glucose/D-Mannose is linked to CH54_1958 [msmX] (relation type not given)
Zinc cation is linked to the complex of CH54_618 [znuC] + CH54_619 [znuB] + CH54_617 [znuA] (relation type not given)
Fe2+/Manganese is linked to the complex of CH54_240 [sitB] + CH54_238 [sitD] + CH54_239 [sitC] + CH54_241 [sitA] (relation type not given)
Methyl beta-D-galactoside is linked to the complex of CH54_1024 [mglA] + CH54_1023 [mglC] + CH54_1025 [mglB] (relation type not given)
D-Xylose is linked to the complex of ccmA + CH54_2441 [xylH] + xylF (relation type not given)
AI-2/D-Ribose/D-Xylose is linked to the complex of ccmA + CH54_2545 [rbsC] + CH54_2546 [rbsB] (relation type not given)
Cobalt ion is linked to the complex of cbiQ + cbiM + CH54_922 [cbiO] + cbiN (relation type not given)
Nickel is linked to the complex of cbiQ + cbiM + CH54_922 [cbiO] (relation type not given)
AI-2 is linked to the complex of ccmA + CH54_1905 [lsrD] + CH54_1904 [lsrC] + CH54_1906 [lsrB] (relation type not given)
sn-Glycerol 3-phosphate is linked to the complex of CH54_2828 [ugpC] + CH54_2827 [ugpE] + CH54_2826 [ugpA] + CH54_2825 [ugpB] (relation type not given)
myo-Inositol is linked to the complex of CH54_669 [inositol transport system ATP-binding protein] + CH54_668 [inositol transport system permease protein] + CH54_670 [inositol transport system substrate-binding protein] (relation type not given)

Genes
CH54_1304: sulfate ABC transporter, sulfate-binding family protein [K02048]
CH54_2672: sulfate ABC transporter, sulfate-binding family protein [K23163]
cysT (CH54_1303): sulfate ABC transporter, permease protein CysT [K02046]
cysW (CH54_1302): sulfate ABC transporter, permease protein CysW [K02047]
cysA (CH54_1301): sulfate ABC transporter, ATP-binding family protein [K02045; EC 7.3.2.3]
tauA (CH54_2277): taurine ABC transporter, periplasmic binding protein [K15551]
CH54_2275: binding--dependent transport system inner membrane component family protein [K15552]
CH54_2276: ABC transporter family protein [K10831; EC 7.6.2.7]
CH54_3295: bacterial extracellular solute-binding s, 3 family protein [K15553]
CH54_3297: binding--dependent transport system inner membrane component family protein [K15554]
CH54_3296: ABC transporter family protein [K15555; EC 7.6.2.14]
modA (CH54_1113): molybdate ABC transporter, periplasmic molybdate-binding protein [K02020]
modB (CH54_1112): molybdate ABC transporter, permease protein [K02018]
modC (CH54_1111): molybdate ABC transporter, ATP-binding protein [K02017; EC 7.3.2.5]
CH54_1116: ABC transporter family protein [K05776]
CH54_1251: bacterial extracellular solute-binding family protein [K02012]
CH54_1331: bacterial extracellular solute-binding family protein [K02012]
CH54_869: bacterial extracellular solute-binding family protein [K02012]
CH54_1252: binding--dependent transport system inner membrane component family protein [K02011]
CH54_1330: binding--dependent transport system inner membrane component family protein [K02011]
CH54_870: binding--dependent transport system inner membrane component family protein [K02011]
CH54_1253: ABC transporter family protein [K02010; EC 7.2.2.7]
CH54_1329: ABC transporter family protein [K02010; EC 7.2.2.7]
CH54_871: ABC transporter family protein [K02010; EC 7.2.2.7]
thiB (CH54_1806): thiamin/thiamine pyrophosphate ABC transporter, thiamin/thiamine pyrophospate-binding protein [K02064]
thiP (CH54_1807): thiamine/thiamine pyrophosphate ABC transporter, permease protein [K02063]
thiQ (CH54_1808): thiamine ABC transporter, ATP-binding protein [K02062; EC 7.6.2.15]
CH54_4046: bacterial extracellular solute-binding family protein [K11073]
CH54_4049: binding--dependent transport system inner membrane component family protein [K11074]
CH54_4048: binding--dependent transport system inner membrane component family protein [K11075]
CH54_4047: polyamine ABC transporter, ATP-binding family protein [K11076; EC 7.6.2.16]
CH54_1583: substrate binding domain of ABC-type glycine betaine transport system family protein [K02002]
CH54_1582: binding--dependent transport system inner membrane component family protein [K02001]
proV (CH54_1581): glycine betaine/L-proline transport ATP binding subunit [K02000; EC 7.6.2.9]
CH54_1070: substrate binding domain of ABC-type glycine betaine transport system family protein [K05845]
CH54_1067: binding--dependent transport system inner membrane component family protein [K05846]
CH54_1069: binding--dependent transport system inner membrane component family protein [K05846]
CH54_1068: ABC transporter family protein [K05847; EC 7.6.2.9]
CH54_2919: bacterial extracellular solute-binding family protein [K10108]
CH54_2918: binding--dependent transport system inner membrane component family protein [K10109]
CH54_2917: binding--dependent transport system inner membrane component family protein [K10110]
CH54_2920: ABC transporter family protein [K10111; EC 7.5.2.-]
CH54_1958: ABC transporter family protein [K10112; EC 7.5.2.-]
CH54_227: bacterial extracellular solute-binding family protein [K10192]
CH54_230: binding--dependent transport system inner membrane component family protein [K10193]
CH54_229: binding--dependent transport system inner membrane component family protein [K10194]
CH54_228: ABC transporter family protein [K10195]
CH54_3021: toluene tolerance, Ttg2 family protein [K07323]
mlaD (CH54_3020): outer membrane lipid asymmetry maintenance protein MlaD [K02067]
CH54_1243: mce related family protein [K02067]
CH54_3019: ABC transport permease subunit [K02066]
CH54_1245: ABC transport permease subunit [K02066]
CH54_3022: STAS domain protein [K07122]
CH54_3018: ABC transporter family protein [K02065]
CH54_1244: ABC transporter family protein [K02065]
CH54_2546: periplasmic binding domain protein [K10439]
CH54_2545: branched-chain amino acid transport system / permease component family protein [K10440]
ccmA (CH54_2544): heme ABC exporter, ATP-binding protein CcmA [K10441; EC 7.5.2.7]
CH54_2543: rbsD / FucU transport family protein [K06726; EC 5.4.99.62]
CH54_1025: periplasmic binding domain protein [K10540]
CH54_1023: branched-chain amino acid transport system / permease component family protein [K10541]
CH54_1024: ABC transporter family protein [K10542; EC 7.5.2.11]
xylF (CH54_2443): D-xylose ABC transporter, D-xylose-binding protein [K10543]
CH54_2441: branched-chain amino acid transport system / permease component family protein [K10544]
ccmA (CH54_2442): heme ABC exporter, ATP-binding protein CcmA [K10545; EC 7.5.2.10]
CH54_670: periplasmic binding domain protein [K17213]
CH54_668: branched-chain amino acid transport system / permease component family protein [K17214]
CH54_669: ABC transporter family protein [K17215]
CH54_2825: bacterial extracellular solute-binding family protein [K05813]
CH54_2826: binding--dependent transport system inner membrane component family protein [K05814]
CH54_2827: binding--dependent transport system inner membrane component family protein [K05815]
CH54_2828: ABC transporter family protein [K05816; EC 7.6.2.10]
pstS (CH54_3645): phosphate ABC transporter, phosphate-binding protein PstS [K02040]
pstS (CH54_2521): phosphate ABC transporter, phosphate-binding protein PstS [K02040]
pstC (CH54_2520): phosphate ABC transporter, permease protein PstC [K02037]
CH54_1360: binding--dependent transport system inner membrane component family protein [K02037]
pstA (CH54_2519): phosphate ABC transporter, permease protein PstA [K02038]
pstA (CH54_1359): phosphate ABC transporter, permease protein PstA [K02038]
pstB (CH54_2518): phosphate ABC transporter, ATP-binding protein [K02036; EC 7.3.2.1]
pstB (CH54_1358): phosphate ABC transporter, ATP-binding protein [K02036; EC 7.3.2.1]
phnD (CH54_1077): phosphonate ABC transporter, periplasmic phosphonate binding protein [K02044]
phnE (CH54_1075): phosphonate ABC transporter, permease protein PhnE [K02042]
phnE (CH54_1076): phosphonate ABC transporter, permease protein PhnE [K02042]
phnC (CH54_1078): phosphonate ABC transporter, ATP-binding protein [K02041; EC 7.3.2.2]
CH54_403: amino ABC transporter, permease, 3-TM region, His/Glu/Gln/Arg/opine family domain protein [K10015]
CH54_3903: amino ABC transporter, permease, 3-TM region, His/Glu/Gln/Arg/opine family domain protein [K10015]
CH54_3902: amino ABC transporter, permease, 3-TM region, His/Glu/Gln/Arg/opine family domain protein [K10016]
CH54_402: amino ABC transporter, permease, 3-TM region, His/Glu/Gln/Arg/opine family domain protein [K10016]
CH54_3904: ABC transporter family protein [K10017; EC 7.4.2.1]
CH54_401: lysine-arginine-ornithine-binding periplasmic family protein [K10014]
CH54_3901: lysine-arginine-ornithine-binding periplasmic family protein [K10014]
CH54_1052: bacterial extracellular solute-binding s, 3 family protein [K10036]
CH54_1053: amino ABC transporter, permease, 3-TM region, His/Glu/Gln/Arg/opine family domain protein [K10037]
CH54_1054: ABC transporter family protein [K10038; EC 7.4.2.1]
CH54_4052: lysine-arginine-ornithine-binding periplasmic family protein [K09996]
CH54_4055: lysine-arginine-ornithine-binding periplasmic family protein [K09997]
CH54_4053: amino ABC transporter, permease, 3-TM region, His/Glu/Gln/Arg/opine family domain protein [K09998]
CH54_4054: amino ABC transporter, permease, 3-TM region, His/Glu/Gln/Arg/opine family domain protein [K09999]
CH54_4056: ABC transporter family protein [K10000; EC 7.4.2.1]
CH54_1202: bacterial extracellular solute-binding s, 3 family protein [K10001]
CH54_1204: amino ABC transporter, permease, 3-TM region, His/Glu/Gln/Arg/opine family domain protein [K10002]
CH54_1203: amino ABC transporter, permease, 3-TM region, His/Glu/Gln/Arg/opine family domain protein [K10003]
CH54_1205: ABC transporter family protein [K10004; EC 7.4.2.1]
CH54_760: bacterial extracellular solute-binding s, 3 family protein [K02424]
CH54_759: amino ABC transporter, permease, 3-TM region, His/Glu/Gln/Arg/opine family domain protein [K10009]
CH54_758: ABC transporter family protein [K10010; EC 7.4.2.1]
CH54_1643: periplasmic binding domain protein [K01999]
CH54_2814: receptor ligand binding region family protein [K01999]
CH54_2815: branched-chain amino acid transport system / permease component family protein [K01997]
CH54_2816: branched-chain amino acid transport system / permease component family protein [K01998]
CH54_2817: ABC transporter family protein [K01995]
CH54_2818: ABC transporter family protein [K01996]
CH54_3551: lipo, YaeC family protein [K02073]
CH54_4028: NLPA lipofamily protein [K02073]
CH54_2503: NLPA lipofamily protein [K02073]
CH54_3552: binding--dependent transport system inner membrane component family protein [K02072]
CH54_4030: binding--dependent transport system inner membrane component family protein [K02072]
CH54_2505: binding--dependent transport system inner membrane component family protein [K02072]
metN (CH54_3553): D-methionine ABC transporter, ATP-binding protein [K02071]
CH54_4029: ABC transporter family protein [K02071]
CH54_2504: ABC transporter family protein [K02071]
CH54_1637: urea ABC transporter, substrate-binding protein [K11959]
CH54_1638: branched-chain amino acid transport system / permease component family protein [K11960]
CH54_1639: branched-chain amino acid transport system / permease component family protein [K11961]
CH54_1640: ABC transporter family protein [K11962]
CH54_1103: ABC transporter family protein [K11963]
CH54_1641: ABC transporter family protein [K11963]
CH54_548: bacterial extracellular solute-binding s, 5 Middle family protein [K15580]
CH54_549: bacterial extracellular solute-binding s, 5 Middle family protein [K15580]
CH54_351: bacterial extracellular solute-binding s, 5 Middle family protein [K15580]
CH54_547: binding--dependent transport system inner membrane component family protein [K15581]
CH54_546: binding--dependent transport system inner membrane component family protein [K15582]
CH54_545: hypothetical protein [K15583]
CH54_544: hypothetical protein [K10823]
CH54_2418: bacterial extracellular solute-binding s, 5 Middle family protein [K12368]
CH54_2417: binding--dependent transport system inner membrane component family protein [K12369]
CH54_2416: binding--dependent transport system inner membrane component family protein [K12370]
CH54_2415: hypothetical protein [K12371]
CH54_2414: hypothetical protein [K12372]
CH54_335: bacterial extracellular solute-binding s, 5 Middle family protein [K19226]
CH54_334: binding--dependent transport system inner membrane component family protein [K19227]
CH54_333: binding--dependent transport system inner membrane component family protein [K19228]
CH54_332: hypothetical protein [K19229]
CH54_331: ABC transporter family protein [K19230]
CH54_3999: bacterial extracellular solute-binding s, 5 Middle family protein [K13893]
CH54_3998: binding--dependent transport system inner membrane component family protein [K13894]
CH54_3997: binding--dependent transport system inner membrane component family protein [K13895]
nikE (CH54_3996): nickel import ATP-binding protein NikE [K13896]
CH54_3170: periplasmic binding family protein [K23185]
CH54_3167: fecCD transport family protein [K23186]
CH54_3168: fecCD transport family protein [K23187]
CH54_3169: ABC transporter family protein [K23188; EC 7.2.2.17, 7.2.2.-]
CH54_1722: periplasmic binding family protein [K23227]
CH54_1721: fecCD transport family protein [K23228]
CH54_1723: ABC transporter family protein [K10829; EC 7.2.2.16]
CH54_1715: periplasmic binding family protein [K06858]
CH54_261: fecCD transport family protein [K06073]
CH54_263: ABC transporter family protein [K06074; EC 7.6.2.8]
CH54_617: periplasmic solute binding family protein [K09815]
CH54_619: ABC 3 transport family protein [K09816]
CH54_618: ABC transporter family protein [K09817; EC 7.2.2.20]
CH54_241: periplasmic solute binding family protein [K11604]
CH54_239: ABC 3 transport family protein [K11605]
CH54_238: ABC 3 transport family protein [K11606]
CH54_240: ABC transporter family protein [K11607]
cbiN (CH54_924): cobalt transport family protein [K02009]
cbiM (CH54_925): cobalamin biosynthesis protein CbiM [K02007]
cbiQ (CH54_923): cobalt ABC transporter, permease protein CbiQ [K02008]
CH54_922: cobalt ABC transporter, ATP-binding family protein [K02006]
CH54_1906: periplasmic binding domain protein [K10555]
CH54_1904: branched-chain amino acid transport system / permease component family protein [K10556]
CH54_1905: branched-chain amino acid transport system / permease component family protein [K10557]
ccmA (CH54_1903): heme ABC exporter, ATP-binding protein CcmA [K10558]
CH54_104: liporeleasing system, transmembrane, LolC/E family protein [K09808]
lolE (CH54_106): liporeleasing system, transmembrane protein LolE [K09808]
lolD (CH54_105): liporeleasing system, ATP-binding protein [K09810; EC 7.6.2.-]
ccmD (CH54_3849): heme exporter protein CcmD [K02196]
ccmC (CH54_3848): heme exporter CcmC family protein [K02195]
ccmB (CH54_3847): heme exporter protein CcmB [K02194]
ccmA (CH54_3846): heme ABC exporter, ATP-binding protein CcmA [K02193; EC 7.6.2.5]
lptF (CH54_1930): LPS export ABC transporter permease LptF [K07091]
lptG (CH54_1929): LPS export ABC transporter permease LptG [K11720]
lptB (CH54_3012): LPS export ABC transporter ATP-binding protein [K06861; EC 7.5.2.5]
ftsX (CH54_2810): putative protein insertion permease FtsX [K09811]
ftsE (CH54_2809): cell division ATP-binding protein FtsE [K09812]
CH54_875: ABC transporter family protein [K14698; EC 7.-.-.-]
CH54_874: ABC transporter family protein [K14699; EC 7.-.-.-]
msbA (CH54_4099): lipid A export permease/ATP-binding protein MsbA [K11085; EC 7.5.2.6]
CH54_3699: ABC transporter family protein [K18889]
CH54_3700: ABC transporter family protein [K18890]
CH54_2349: ABC transporter family protein [K13409]
CH54_88: ABC transporter family protein [K13409]
CH54_1231: ABC transporter family protein [K24821]
CH54_3972: type I secretion system ATPase family protein [K12541]
CH54_2705: type I secretion system ATPase family protein [K12536]
cydC (CH54_4075): thiol reductant ABC exporter, CydC subunit [K16012]
cydD (CH54_4076): thiol reductant ABC exporter, CydD subunit [K16013]
CH54_4069: ABC transporter family protein [K05685; EC 7.6.2.-]
CH54_1663: ABC transporter family protein [K05685; EC 7.6.2.-]

Name of this pathway: ABC transporters - Yersinia rochesterensis
KEGG pathway ykr02010
Class: Environmental Information Processing > Membrane transport
